Nitrogen metabolism - Limosilactobacillus portuensis
KEGG pathway lpor00910
Organism: Limosilactobacillus portuensis (Prokaryotes > Bacteria > Bacilli > Limosilactobacillus)
Derived from the reference map by orthology, which does not show that the pathway is active here.
Class: Metabolism > Energy metabolism

Reactions:
Carbamoyl phosphate => Carbamate. ATP + Carbamate <=> ADP + Carbamoyl phosphate (R01395, EC 2.7.2.2). Catalysed by carbamate kinase: arcC (PRK60_06825).
Ammonia => L-Glutamine. ATP + L-Glutamate + Ammonia <=> ADP + Orthophosphate + L-Glutamine (R00253, EC 6.3.1.2). Catalysed by glutamine synthetase: glnA (PRK60_03340).
